AMP biosynthesis via de novo pathway in Segatella hominis

Class: Purine metabolism. Proteins placed by automatic annotation (unreviewed entries).

Sub-pathway: AMP from IMP
Step 1 of 2: adenylosuccinate synthase (EC 6.3.4.4). Genes: purA (EXN75_02815, A0A4Y8VTV3)
  IMP + L-aspartate + GTP = N(6)-(1,2-dicarboxyethyl)-AMP + GDP + phosphate + 2 H(+) [RHEA:15753]
Step 2 of 2: adenylosuccinate lyase (EC 4.3.2.2). Genes: purB (EXN75_03980, A0A4Y8VSD3)
  (2S)-2-[5-amino-1-(5-phospho-beta-D-ribosyl)imidazole-4-carboxamido]succinate = 5-amino-1-(5-phospho-beta-D-ribosyl)imidazole-4-carboxamide + fumarate [RHEA:23920]
  N(6)-(1,2-dicarboxyethyl)-AMP = fumarate + AMP [RHEA:16853]
